Organism: Brassica rapa
Source: MapMan bin assignment (PLAZA 5.0)

Amino acid transporter (17):
BraA01t03053Z, BraA02t06388Z, BraA02t09224Z, BraA03t09751Z, BraA03t15679Z, BraA06t23883Z, BraA06t23884Z, BraA06t23885Z, BraA06t25995Z, BraA07t31810Z, BraA08t32649Z, BraA09t36322Z, BraA09t37463Z, BraA09t41865Z, BraA09t41866Z, BraA10t44847Z, BraSC36t46041Z

Amino acid transporter (14):
BraSC76t46608Z, BraA08t32558Z, BraA01t00326Z, BraA02t06503Z, BraA05t21044Z, BraA04t17046Z, BraA09t39453Z, BraA07t31343Z, BraA07t29746Z, BraA07t28997Z, BraA09t35971Z, BraA05t21002Z, BraA03t15414Z, BraA09t39381Z

Proline transporter (6):
BraA03t11465Z, BraA04t16139Z, BraA04t18488Z, BraA05t19620Z, BraA05t19621Z, BraA09t40327Z

Amino acid transporter (5):
BraA03t11958Z BraA05t22546Z BraA06t27777Z BraA02t09092Z BraA03t12894Z

Auxin transporter (10):
BraA07t30428Z, BraA10t45400Z, BraA09t38846Z, BraA03t11345Z, BraA03t11473Z, BraA02t07174Z, BraA03t11951Z, BraA09t41243Z, BraA04t18391Z, BraA05t19757Z

Gamma-aminobutyric acid transporter (3):
BraA08t35435Z, BraA04t17140Z, BraA07t29780Z

Transporter (25):
BraA02t05269Z, BraA02t05340Z, BraA02t07344Z, BraA02t08623Z, BraA02t08693Z, BraA03t09447Z, BraA03t09448Z, BraA03t11532Z, BraA03t12774Z, BraA04t16833Z, BraA04t18442Z, BraA04t18539Z, BraA04t18597Z, BraA05t19206Z, BraA05t19682Z, BraA06t26884Z, BraA06t26937Z, BraA07t29687Z, BraA07t30314Z, BraA07t32020Z, BraA08t32584Z, BraA09t36057Z, BraA09t40234Z, BraA09t40370Z, BraA10t45373Z

MapMan bin: Solute transport > carrier-mediated transport > APC superfamily > AAAP family
Identifier: 24.2.3.4
Parent bin: Solute transport > carrier-mediated transport > APC superfamily
Child terms with annotated genes: Solute transport > carrier-mediated transport > APC superfamily > AAAP family > amino acid transporter (AAP) (17); Solute transport > carrier-mediated transport > APC superfamily > AAAP family > amino acid transporter (LHT) (14); Solute transport > carrier-mediated transport > APC superfamily > AAAP family > proline transporter (ProT) (6); Solute transport > carrier-mediated transport > APC superfamily > AAAP family > amino acid transporter (ANT) (5); Solute transport > carrier-mediated transport > APC superfamily > AAAP family > auxin transporter (AUX/LAX) (10); Solute transport > carrier-mediated transport > APC superfamily > AAAP family > gamma-aminobutyric acid transporter (GAT) (3); Solute transport > carrier-mediated transport > APC superfamily > AAAP family > solute transporter (AAAP) (25)
